Lipoprotein biosynthesis (N-acyl transfer) in Citrobacter arsenatis

Class: Protein modification. Proteins placed by automatic annotation (unreviewed entries).

Member: apolipoprotein N-acyltransferase (EC 2.3.1.269). Genes: lnt (E1B03_08410, A0A4P6WNC8)
  N-terminal S-1,2-diacyl-sn-glyceryl-L-cysteinyl-[lipoprotein] + a glycerophospholipid = N-acyl-S-1,2-diacyl-sn-glyceryl-L-cysteinyl-[lipoprotein] + a 2-acyl-sn-glycero-3-phospholipid + H(+) [RHEA:48228]
